# beta-Alanine metabolism - Tolypothrix tenuis
KEGG pathway ttq00410
Organism: Tolypothrix tenuis (Prokaryotes > Bacteria > Cyanobacteriota > Tolypothrix)
Genes are placed on KEGG's reference pathway by orthology. The organism may not use every step.
Class: Metabolism > Metabolism of other amino acids

[Reactions]
* 3-Oxopropanoate => Acetyl-CoA. 3-Oxopropanoate + CoA + NAD+ <=> Acetyl-CoA + CO2 + NADH + H+ (R00705, EC 1.2.1.18, 1.2.1.27). Catalysed by malonate-semialdehyde dehydrogenase (acetylating) / methylmalonate-semialdehyde dehydrogenase: NIES37_47720.
* 3-Oxopropanoate => Acetyl-CoA. 3-Oxopropanoate + CoA + NADP+ <=> Acetyl-CoA + CO2 + NADPH + H+ (R00706, EC 1.2.1.18). Catalysed by malonate-semialdehyde dehydrogenase (acetylating) / methylmalonate-semialdehyde dehydrogenase: NIES37_47720.
* beta-Alanine <=> 3-Oxopropanoate. beta-Alanine + 2-Oxoglutarate <=> 3-Oxopropanoate + L-Glutamate (R00908, EC 2.6.1.19). Catalysed by 4-aminobutyrate aminotransferase: NIES37_35160.
* beta-Alanine => Pantothenate. ATP + (R)-Pantoate + beta-Alanine <=> AMP + Diphosphate + Pantothenate (R02473, EC 6.3.2.1). Catalysed by pantoate ligase / CMP/dCMP kinase: NIES37_35290.
* L-Aspartate => beta-Alanine. L-Aspartate <=> beta-Alanine + CO2 (R00489, EC 4.1.1.11). Catalysed by aspartate 1-decarboxylase: NIES37_18760.
* 3-Aminopropanal => beta-Alanine. 3-Aminopropanal + NAD+ + H2O <=> beta-Alanine + NADH + H+ (R00904, EC 1.2.1.3). Catalysed by aldehyde dehydrogenase (NAD+): NIES37_00160, NIES37_42040.
* 4-Aminobutyraldehyde => 4-Aminobutanoate. 4-Aminobutyraldehyde + NAD+ + H2O <=> 4-Aminobutanoate + NADH + H+ (R02549, EC 1.2.1.3). Catalysed by aldehyde dehydrogenase (NAD+): NIES37_00160, NIES37_42040.
* 1,3-Diaminopropane => 3-Aminopropanal. 1,3-Diaminopropane + Oxygen + H2O <=> 3-Aminopropanal + Ammonia + Hydrogen peroxide (R03139, EC 1.4.3.21). Catalysed by primary-amine oxidase: tynA (NIES37_10230).
